L-lysine degradation via saccharopine pathway in Caenimonas koreensis DSM 17982

Class: Amino-acid degradation. Proteins placed by automatic annotation (unreviewed entries).

Sub-pathway: glutaryl-CoA from L-lysine
Step 6 of 6: dihydrolipoyllysine-residue succinyltransferase (EC 2.3.1.61). Genes: odhB (GHT07_00775, A0A844AP67)
  N(6)-[(R)-dihydrolipoyl]-L-lysyl-[protein] + succinyl-CoA = N(6)-[(R)-S(8)-succinyldihydrolipoyl]-L-lysyl-[protein] + CoA [RHEA:15213]
